Organism: Anthoceros agrestis
Source: MapMan bin assignment (PLAZA 5.0)

Iron (2):
AagrBONN_evm.TU.Sc2ySwM_117.272, AagrBONN_evm.TU.Sc2ySwM_362.1350

Manganese (1):
AagrBONN_evm.TU.Sc2ySwM_228.5268

Copper/zinc (2):
AagrBONN_evm.TU.Sc2ySwM_228.818, AagrBONN_evm.TU.Sc2ySwM_368.1298

Copper chaperone (2):
AagrBONN_evm.TU.Sc2ySwM_228.1340 AagrBONN_evm.TU.Sc2ySwM_228.914

MapMan bin: Redox homeostasis > enzymatic reactive oxygen scavenging > superoxide dismutase activities
Identifier: 10.2.1
Parent bin: Redox homeostasis > enzymatic reactive oxygen scavenging
Child terms with annotated genes: Redox homeostasis > enzymatic reactive oxygen scavenging > superoxide dismutase activities > iron superoxide dismutase (FSD) (2); Redox homeostasis > enzymatic reactive oxygen scavenging > superoxide dismutase activities > manganese superoxide dismutase (MSD) (1); Redox homeostasis > enzymatic reactive oxygen scavenging > superoxide dismutase activities > copper/zinc superoxide dismutase (CSD) (2); Redox homeostasis > enzymatic reactive oxygen scavenging > superoxide dismutase activities > copper chaperone (CCS) (2)
